Pathway: Ether lipid metabolism - Xanthomonas dyei
KEGG pathway xdy00565
Organism: Xanthomonas dyei (Prokaryotes > Bacteria > other Gammaproteobacteria > Xanthomonas)
Derived from the reference map by orthology, which does not show that the pathway is active here.
Class: Metabolism > Lipid metabolism

## Reactions
* O-1-Alk-1-enyl-2-acyl-sn-glycero-3-phosphoethanolamine => 1-(1-Alkenyl)-sn-glycero-3-phosphoethanolamine. O-1-Alk-1-enyl-2-acyl-sn-glycero-3-phosphoethanolamine + H2O <=> 1-(1-Alkenyl)-sn-glycero-3-phosphoethanolamine + Carboxylate (R07379, EC 3.1.1.4). Catalysed by phospholipase A1/A2: NYR95_08870.
* O-1-Alk-1-enyl-2-acyl-sn-glycero-3-phosphoethanolamine => 1-Alkenyl-2-acylglycerol. O-1-Alk-1-enyl-2-acyl-sn-glycero-3-phosphoethanolamine + H2O <=> 1-Alkenyl-2-acylglycerol + Ethanolamine phosphate (R07381, EC 3.1.4.3). Catalysed by phospholipase C: NYR95_05810, NYR95_16680.
* 1-Radyl-2-acyl-sn-glycero-3-phosphocholine => 1-Organyl-2-lyso-sn-glycero-3-phosphocholine. 1-Radyl-2-acyl-sn-glycero-3-phosphocholine + H2O <=> 1-Organyl-2-lyso-sn-glycero-3-phosphocholine + Carboxylate (R07387, EC 3.1.1.4). Catalysed by phospholipase A1/A2: NYR95_08870.
